fgfrl1a
Organism: Danio rerio

Ligands in cell-cell communication lists:
- fgf10a: listed by ConnectomeDB2025; inferred from the human pair; PMID 19920134
- fgf2: listed by ConnectomeDB2025; inferred from the human pair; PMID 11418238
- fgf22: listed by ConnectomeDB2025; inferred from the human pair; PMID 19920134
- fgf3 (Fibroblast growth factor 3): listed by ConnectomeDB2025; inferred from the human pair; PMID 19920134
- fgf4: listed by ConnectomeDB2025; inferred from the human pair; PMID 19920134
- fgf8a (Fibroblast growth factor 8): listed by ConnectomeDB2025; inferred from the human pair; PMID 19920134